One subsystem of Path2Models BMID000000141332, a genome-scale metabolic model of Sulfurihydrogenibium sp. (strain YO3AOP1): 17 reactions and 17 genes.
The model assigns no subsystems; reactions are grouped by the KEGG pathway of their KEGG reaction, so a group may be only a fragment of its pathway. Arrows are two-way because the pipeline did not curate directions.

1. L-aspartate:oxygen oxidoreductase, EC 1.4.3.16
   H(+) + hydrogen peroxide + Iminoaspartate <-> dioxygen + L-aspartate(1-)  (intracellular)
   Genes: SYO3AOP1_0678 or MetaCyc_GI6I_702_MONOMER
   KEGG R00481

2. L-aspartate:NADP+ oxidoreductase (deaminating), EC 1.4.1.21
   H(+) + H(+) + Iminoaspartate + NADPH <-> L-aspartate(1-) + NADP(+)  (intracellular)
   Genes: SYO3AOP1_0678
   KEGG R07407

3. L-aspartate:NAD+ oxidoreductase (deaminating), EC 1.4.1.21
   H(+) + H(+) + NADH(2-) + Iminoaspartate <-> L-aspartate(1-) + NAD(+)  (intracellular)
   Genes: SYO3AOP1_0678
   KEGG R07410

4. Deamido-NAD+:L-glutamine amido-ligase (AMP-forming), EC 6.3.1.5, 6.3.5.1
   H2O + ATP + deamido-NAD(2-) + L-glutamine zwitterion <-> H(+) + diphosphate(3-) + AMP + NAD(+) + L-glutamate  (intracellular)
   Genes: SYO3AOP1_1558 or MetaCyc_GI6I_1609_MONOMER
   KEGG R00257

5. ATP:nicotinamide-nucleotide adenylyltransferase, EC 2.7.7.1, 2.7.7.18
   H(+) + ATP + beta-nicotinamide D-ribonucleotide <-> diphosphate(3-) + NAD(+)  (intracellular)
   Genes: SYO3AOP1_1161
   KEGG R00137

6. ATP:NAD+ 2'-phosphotransferase, EC 2.7.1.23
   H(+) + NADP(+) + ADP <-> ATP + NAD(+)  (intracellular)
   Genes: SYO3AOP1_1108 or MetaCyc_GI6I_1152_MONOMER
   KEGG R00104

7. deamido-NAD+:ammonia ligase (AMP-forming), EC 6.3.1.5, 6.3.5.1
   H(+) + diphosphate(3-) + AMP + NAD(+) <-> NH4(+) + ATP + deamido-NAD(2-)  (intracellular)
   Genes: SYO3AOP1_1558 or MetaCyc_GI6I_1609_MONOMER
   KEGG R00189

8. ATP:nicotinamide-nucleotide adenylyltransferase, EC 2.7.7.1, 2.7.7.18
   H(+) + nicotinate beta-D-ribonucleotide + ATP <-> diphosphate(3-) + deamido-NAD(2-)  (intracellular)
   Genes: SYO3AOP1_1161 or MetaCyc_GI6I_1205_MONOMER
   KEGG R03005

9. Nicotinate-nucleotide:pyrophosphate phosphoribosyltransferase (carboxylating), EC 2.4.2.19
   2 H(+) + 5-phosphoribosyl diphosphate + quinolinate(2-) <-> diphosphate(3-) + CO(2) + nicotinate beta-D-ribonucleotide  (intracellular)
   Genes: SYO3AOP1_0647 or MetaCyc_GI6I_671_MONOMER
   KEGG R03348

10. Nicotinate D-ribonucleotide phosphohydrolase, EC 3.1.3.5
   nicotinate beta-D-ribonucleotide + H2O <-> beta-D-ribosylnicotinate + phosphate  (intracellular)
   Genes: SYO3AOP1_1245
   KEGG R03346

11. Nicotinate D-ribonucleotide:diphosphate phosphoribosyltransferase, EC 2.4.2.11
   H(+) + nicotinate + 5-phosphoribosyl diphosphate <-> diphosphate(3-) + nicotinate beta-D-ribonucleotide  (intracellular)
   Genes: SYO3AOP1_1215 or MetaCyc_GI6I_1262_MONOMER
   KEGG R01724

12. Nicotinamide amidohydrolase, EC 3.5.1.19
   H2O + nicotinamide <-> NH4(+) + nicotinate  (intracellular)
   Genes: SYO3AOP1_0602
   KEGG R01268

13. NADPH:NAD+ oxidoreductase, EC 1.6.1.1, 1.6.1.2
   NADPH + NAD(+) <-> NADH(2-) + NADP(+)  (intracellular)
   Genes: SYO3AOP1_1108
   KEGG R00112

14. NADP+ 2'-phosphohydrolase, EC 3.1.3.-
   H2O + NADP(+) <-> NAD(+) + phosphate  (intracellular)
   KEGG R00118

15. NAD+ phosphohydrolase, EC 3.6.1.22, 3.6.1.9, 6.5.1.2
   H2O + NAD(+) <-> 2 H(+) + AMP + beta-nicotinamide D-ribonucleotide  (intracellular)
   KEGG R00103

16. Nicotinamide ribonucleotide phosphohydrolase, EC 3.1.3.5
   H2O + beta-nicotinamide D-ribonucleotide <-> beta-nicotinamide D-riboside + phosphate  (intracellular)
   Genes: SYO3AOP1_1245 or MetaCyc_GI6I_1293_MONOMER
   KEGG R02323

17. glycerone phosphate:iminosuccinate alkyltransferase (cyclizing), EC 2.5.1.72
   Iminoaspartate + glycerone phosphate <-> 2 H2O + quinolinate(2-) + phosphate  (intracellular)
   Genes: SYO3AOP1_0943 or MetaCyc_GI6I_986_MONOMER
   KEGG R04292

Subsystem: Nicotinate and nicotinamide metabolism